DUMP biosynthesis in Pelobium manganitolerans

Class: Pyrimidine metabolism. Proteins placed by automatic annotation (unreviewed entries).

Sub-pathway: dUMP from dCTP (dUTP route)
Step 2 of 2: dUTP diphosphatase (EC 3.6.1.23). Genes: dut (BCY91_11900, A0A419S1J3)
  dUTP + H2O = dUMP + diphosphate + H(+) [RHEA:10248]
